One subsystem of EMBL GEMs Staphylococcus lutrae ATCC 700373, a genome-scale metabolic model of Staphylococcus lutrae ATCC 700373: 3 reactions and 2 genes.
The model file names no subsystems; reactions are grouped by the subsystem or pathway that their identifiers have in BiGG, VMH, KEGG or MetaCyc, so a group may be only a fragment of its pathway.

reaction | equation | compartment | EC | gene rule | PMID
Acyl-CoA dehydrogenase (butanoyl-CoA) | Crotonoyl-CoA + H+ + NADH => Butanoyl-CoA + NAD+ | cytosol | 1.3.99.2 | WP_085236919.1 | -
Acyl-CoA dehydrogenase (hexanoyl-CoA) | H+ + Trans-Hex-2-enoyl-CoA + NADH => Hexanoyl-CoA (n-C6:0CoA) + NAD+ | cytosol | 1.3.1.44 | WP_085236919.1 | -
Fatty acid  CoA ligase  tetradecanoate | ATP + CoA + Tetradecanoate (n-C14:0) => AMP + Diphosphate + Tetradecanoyl-CoA (n-C14:0CoA) | cytosol | - | WP_085238441.1 | -

Genes: WP_085236919.1, WP_085238441.1

Subsystem: Fatty Acid Degradation